Ubiquinone biosynthesis in Commensalibacter papalotli (ex Servin-Garciduenas et al. 2014)

Class: Cofactor biosynthesis. Proteins placed by automatic annotation (unreviewed entries).

Member: chorismate lyase (EC 4.1.3.40). Genes: ubiC (COMX_00700, W7DZX6)
  chorismate = 4-hydroxybenzoate + pyruvate [RHEA:16505]
Member: 4-hydroxybenzoate polyprenyltransferase (EC 2.5.1.39). Genes: ubiA (COMX_08115, W7DKS9)
  all-trans-octaprenyl diphosphate + 4-hydroxybenzoate = 4-hydroxy-3-(all-trans-octaprenyl)benzoate + diphosphate [RHEA:27782]
Member: 2-methoxy-6-polyprenyl-1,4-benzoquinol methylase (EC 2.1.1.201); demethylmenaquinone methyltransferase (EC 2.1.1.163). Genes: ubiE (COMX_03220, W7E6I1)
  a 2-methoxy-6-(all-trans-polyprenyl)benzene-1,4-diol + S-adenosyl-L-methionine = a 5-methoxy-2-methyl-3-(all-trans-polyprenyl)benzene-1,4-diol + S-adenosyl-L-homocysteine + H(+) [RHEA:28286]
  a 2-demethylmenaquinol + S-adenosyl-L-methionine = a menaquinol + S-adenosyl-L-homocysteine + H(+) [RHEA:42640]
Other members. Genes: COMX_01380 (W7DVU5)
